Organism: Mycobacterium shinjukuense. Proteins placed by automatic annotation (unreviewed entries).

Member. Genes: pgsA1_2 (MSHI_19740, A0A7I7MPA5)
  1,2-di-(9Z-octadecenoyl)-sn-glycero-3-cytidine-5'-diphosphate + 1D-myo-inositol 3-phosphate = 1,2-di-(9Z-octadecenoyl)-sn-glycero-3-phospho-(1D-myo-inositol-3-phosphate) + CMP + H(+) [RHEA:61216]
  a CDP-1,2-diacyl-sn-glycerol + 1D-myo-inositol 3-phosphate = a 1,2-diacyl-sn-glycero-3-phospho-(1D-myo-inositol-3-phosphate) + CMP + H(+) [RHEA:60504]

Pathway: phosphatidylinositol phosphate biosynthesis (phospholipid metabolism) in Mycobacterium shinjukuense.
